Organism: Solanum lycopersicum
Source: MapMan bin assignment (MapMan store resource 539)

Genes assigned to this bin (1):
- LOC101264494 (tRNA-specific adenosine deaminase TAD3)

MapMan bin: RNA processing > RNA modification > tRNA maturation > A-to-I RNA editing > TAD2-TAD3 tRNA adenosine deaminase complex > component TAD3
Identifier: 16.2.4.10.2.2
Parent bin: RNA processing > RNA modification > tRNA maturation > A-to-I RNA editing > TAD2-TAD3 tRNA adenosine deaminase complex
